# Biosynthesis of enediyne antibiotics - Kitasatospora sp. MMS16-BH015
KEGG pathway kit01059
Organism: Kitasatospora sp. MMS16-BH015 (Prokaryotes > Bacteria > Actinomycetota > Kitasatospora)
Derived from the reference map by orthology, which does not show that the pathway is active here.
Only part of this genome's gene assignments is listed here.
Class: Metabolism > Metabolism of terpenoids and polyketides

Enediyne natural products are potent antitumor antibiotics produced by a variety of Actinomycetes. Enediyne has a unique structure consisting of three building blocks: aromatic, sugar and enediyne core. The enediyne core contains two acetylenic groups conjugated to a double bond in a 9- or 10-membered ring, and it is synthesized by an iterative type I polyketide synthase and other tailoring proteins. The 10-membered enediyne such as calicheamicin also contains an allylic trisulfide group, which acts as a trigger for diradical formation. This diagram shows the biosynthesis of C-1027, maduropeptin, neocarzinostatin, kedarcidin and calicheamicin. Some aromatic moieties are synthesized via iterative type I polyketide synthases, and others are derived from chorismate and aromatic amino acids such as tyrosine and azatyrosine. Finally, the aromatic and sugar building blocks are attached to the enediyne core by acyltransferases, condensation enzymes and glucosyltransferases.

## Reactions
* 2-Hydroxy-5-methyl-1-naphthoate => 2,7-Dihydroxy-5-methyl-1-naphthoate. 2-Hydroxy-5-methyl-1-naphthoate + 2 Reduced ferredoxin + 2 H+ + Oxygen <=> 2,7-Dihydroxy-5-methyl-1-naphthoate + 2 Oxidized ferredoxin + H2O (R10796, EC 1.14.15.31). Catalysed by 2-hydroxy-5-methyl-1-naphthoate 7-hydroxylase: CFP65_4254, CFP65_5244, CFP65_5759, CFP65_7617.
* (S)-3-Chloro-beta-tyrosyl-[pcp] => (S)-3-Chloro-4,5-dihydroxy-beta-phenylalanyl-[pcp]. (S)-3-Chloro-beta-tyrosyl-[pcp] + FADH2 + Oxygen <=> (S)-3-Chloro-4,5-dihydroxy-beta-phenylalanyl-[pcp] + FAD + H2O (R10731, EC 1.14.14.15). Catalysed by two-component FAD-dependent monooxygenase: CFP65_1236.
* Malonyl-CoA => 6-Methylsalicylate. Acetyl-CoA + 3 Malonyl-CoA + NADPH + H+ <=> 6-Methylsalicylate + 4 CoA + 3 CO2 + NADP+ + H2O (R07253, EC 2.3.1.165). Catalysed by 6-methylsalicylic acid synthase: CFP65_1234.
* NDP-2-amino-4-oxo-2,6-dideoxy-D-galactose <=> NDP-2-amino-2,6-dideoxy-D-galactose (R11433). Catalysed by NDP-hexose 4-ketoreductase: CFP65_4839.
